Phosphatidylethanolamine biosynthesis in Bradyrhizobium lablabi

Class: Phospholipid metabolism. Proteins placed by automatic annotation (unreviewed entries).

Sub-pathway: phosphatidylethanolamine from CDP-diacylglycerol
Step 2 of 2: phosphatidylserine decarboxylase (EC 4.1.1.65). Genes: psd (CQ14_02665, A0A0R3N266), psd (SAMN05444159_0754, A0A1M6JRC0)
  a 1,2-diacyl-sn-glycero-3-phospho-L-serine + H(+) = a 1,2-diacyl-sn-glycero-3-phosphoethanolamine + CO2 [RHEA:20828]

Not placed at a step:
Other members. Genes: CQ14_35375 (A0A0R3MWE7), SAMN05444159_2266 (A0A1M6P9D1)
